# Protein modification > acetylation

Organism: Beta vulgaris
Source: MapMan bin assignment (PLAZA 5.0)

Protein modification > acetylation > NatA N-terminal acetylase complex (2):
EL10Ac2g04370, EL10Ac9g21989

Protein modification > acetylation > NatB N-terminal acetylase complex (2):
EL10Ac7g16708 EL10Ac7g15921

Protein modification > acetylation > NatC N-terminal acetylase complex (2):
EL10Ac6g13407 EL10Ac8g18733

Protein modification > acetylation > N-terminal acetylase (NatD) (1):
EL10Ac1g00193

Protein modification > acetylation > N-terminal acetylase (NatE) (1):
EL10Ac2g02565

Protein modification > acetylation > N-terminal acetylase (NAA70) (1):
EL10Ac3g05855

Protein modification > acetylation > N-terminal acetylase (NAA60) (1):
EL10Ac3g05059

Identifier: 18.2
Parent bin: Protein modification
Child terms with annotated genes: Protein modification > acetylation > NatA N-terminal acetylase complex (2); Protein modification > acetylation > NatB N-terminal acetylase complex (2); Protein modification > acetylation > NatC N-terminal acetylase complex (2); Protein modification > acetylation > N-terminal acetylase (NatD) (1); Protein modification > acetylation > N-terminal acetylase (NatE) (1); Protein modification > acetylation > N-terminal acetylase (NAA70) (1); Protein modification > acetylation > N-terminal acetylase (NAA60) (1)
